# Peroxisome - Bacteroides xylanisolvens
KEGG pathway bxy04146
Organism: Bacteroides xylanisolvens (Prokaryotes > Bacteria > Bacteroidota > Bacteroides)
Projected from a reference pathway through KEGG orthologs, so not all of it need apply to this organism.
Class: Cellular Processes > Transport and catabolism

Genes:
BXY_12320: isocitrate dehydrogenase (NADP) [K00031; EC 1.1.1.42]
BXY_02400: Long-chain acyl-CoA synthetases (AMP-forming) [K01897; EC 6.2.1.3]
BXY_08970: Long-chain acyl-CoA synthetases (AMP-forming) [K01897; EC 6.2.1.3]
BXY_11300: Long-chain acyl-CoA synthetases (AMP-forming) [K01897; EC 6.2.1.3]
BXY_28370: Long-chain acyl-CoA synthetases (AMP-forming) [K01897; EC 6.2.1.3]
BXY_45640: NTP pyrophosphohydrolases containing a Zn-finger, probably nucleic-acid-binding [K03426; EC 3.6.1.22]
BXY_02250: Superoxide dismutase [K04564; EC 1.15.1.1]
